# RNA biosynthesis > transcriptional regulation > NF-Y transcription factor complex > component NF-YC

Organism: Vaccinium macrocarpon
Source: MapMan bin assignment (PLAZA 5.0)

Genes assigned to this bin (5):
- vmacro11695
- vmacro15314
- vmacro19118
- vmacro19635
- vmacro23018

Identifier: 15.5.49.3
Parent bin: RNA biosynthesis > transcriptional regulation > NF-Y transcription factor complex
